Pathway: Tryptophan metabolism - Arthrobacter sulfonylureivorans
KEGG pathway asuf00380
Organism: Arthrobacter sulfonylureivorans (Prokaryotes > Bacteria > Actinomycetota > Arthrobacter)
Projected from a reference pathway through KEGG orthologs, so not all of it need apply to this organism.
Class: Metabolism > Amino acid metabolism

[Reactions]
L-Tryptophan => L-Formylkynurenine. L-Tryptophan + Oxygen <=> L-Formylkynurenine (R00678, EC 1.13.11.11). Catalysed by tryptophan 2,3-dioxygenase: kynA (MNQ99_03825).
3-Hydroxy-L-kynurenine => 3-Hydroxyanthranilate. 3-Hydroxy-L-kynurenine + H2O <=> 3-Hydroxyanthranilate + L-Alanine (R02668, EC 3.7.1.3). Catalysed by kynureninase: MNQ99_10660.
3-Hydroxyanthranilate => Cinnavalininate. 2 3-Hydroxyanthranilate + 4 Oxygen <=> Cinnavalininate + 2 Superoxide + 2 Hydrogen peroxide + 2 H+ (R02670, EC 1.11.1.6). Catalysed by catalase: MNQ99_04790, MNQ99_16660.
Indole-3-acetaldehyde => Indole-3-acetate. Indole-3-acetaldehyde + NAD+ + H2O <=> Indole-3-acetate + NADH + H+ (R02678, EC 1.2.1.3). Catalysed by aldehyde dehydrogenase (NAD+): MNQ99_06115, MNQ99_16480.
(Indol-3-yl)acetamide => Indole-3-acetate. (Indol-3-yl)acetamide + H2O <=> Indole-3-acetate + Ammonia (R03096, EC 3.5.1.4, 3.5.1.-). Catalysed by amidase: MNQ99_00640; indoleacetamide hydrolase: MNQ99_07145.
3-Indoleacetonitrile => Indole-3-acetate. 3-Indoleacetonitrile + 2 H2O <=> Indole-3-acetate + Ammonia (R03093, EC 3.5.5.1). Catalysed by nitrilase: MNQ99_07100, MNQ99_07105.
L-Formylkynurenine => Formylanthranilate. L-Formylkynurenine + H2O <=> Formylanthranilate + L-Alanine (R03936, EC 3.7.1.3). Catalysed by kynureninase: MNQ99_10660.
L-Kynurenine => Anthranilate. L-Kynurenine + H2O <=> Anthranilate + L-Alanine (R00987, EC 3.7.1.3). Catalysed by kynureninase: MNQ99_10660.
2-Oxoadipate => Glutaryl-CoA. 2-Oxoadipate + CoA + NAD+ <=> Glutaryl-CoA + CO2 + NADH + H+ (R01933, EC 1.2.1.-). Catalysed by dihydrolipoyl dehydrogenase: lpdA (MNQ99_11815).
Glutaryl-CoA => Crotonoyl-CoA. Glutaryl-CoA + Electron-transferring flavoprotein <=> Crotonoyl-CoA + Reduced electron-transferring flavoprotein + CO2 (R02488, EC 1.3.8.6). Catalysed by glutaryl-CoA dehydrogenase: MNQ99_02430, MNQ99_12905, MNQ99_14755, MNQ99_17255.
Acetoacetyl-CoA => Acetyl-CoA. 2 Acetyl-CoA <=> CoA + Acetoacetyl-CoA (R00238, EC 2.3.1.9). Catalysed by acetyl-CoA C-acetyltransferase: MNQ99_02580, MNQ99_05125, MNQ99_10685, MNQ99_17260, MNQ99_17640.
5-Hydroxyindoleacetaldehyde => 5-Hydroxyindoleacetate. 5-Hydroxyindoleacetaldehyde + NAD+ + H2O <=> 5-Hydroxyindoleacetate + H+ + NADH (R04903, EC 1.2.1.3). Catalysed by aldehyde dehydrogenase (NAD+): MNQ99_06115, MNQ99_16480.
